Ubiquinone and other terpenoid-quinone biosynthesis in Flavobacterium frigidarium
Subsystem of Flavobacterium_frigidarium_S26_bc22_testmultiplegenomes (TheMEMOLab/SalmonMicrobialGenomeAtlas_SMGA), a genome-scale metabolic model of Flavobacterium frigidarium. It holds 18 reactions and 7 genes.

- chorismate -> 4-hydroxybenzoate + Pyruvate in the cytosol. Chorismate pyruvate lyase (EC 4.1.3.40), no gene assigned.
- 4-hydroxybenzoate + all-trans-Octaprenyl diphosphate -> 3-Octaprenyl-4-hydroxybenzoate + Diphosphate in the cytosol. Hydroxybenzoate octaprenyltransferase (EC 2.5.1.39), no gene assigned.
- 3-Octaprenyl-4-hydroxybenzoate + proton -> 2-Octaprenylphenol + Carbon dioxide in the cytosol. Octaprenyl-hydroxybenzoate decarboxylase (EC 4.1.1.98), no gene assigned.
- 2-Octaprenylphenol + 2 ATP + 3 Water + Nicotinamide adenine dinucleotide -> 2-Octaprenyl-6-hydroxyphenol + 2 ADP + 3 proton + Nicotinamide adenine dinucleotide - reduced + 2 hydrogenphosphate in the cytosol. 2-Octaprenylphenol hydroxylase (anaerobic), no gene assigned.
- 2-Octaprenyl-6-hydroxyphenol + S-Adenosyl-L-methionine -> 2-Octaprenyl-6-methoxyphenol + S-Adenosyl-L-homocysteine + proton in the cytosol. 2-octaprenyl-6-hydroxyphenol methylase (EC 2.1.1.222), no gene assigned.
- 2-Octaprenyl-6-methoxyphenol + 2 ATP + 3 Water + Nicotinamide adenine dinucleotide -> 2-Octaprenyl-6-methoxy-1,4-benzoquinol + 2 ADP + 3 proton + Nicotinamide adenine dinucleotide - reduced + 2 hydrogenphosphate in the cytosol. 2-octaprenyl-6-methoxyphenol hydroxylase (anaerobic), no gene assigned.
- 2-Octaprenyl-6-methoxy-1,4-benzoquinol + S-Adenosyl-L-methionine -> 2-Octaprenyl-3-methyl-6-methoxy- 1,4-benzoquinol + S-Adenosyl-L-homocysteine + proton in the cytosol. 2-Octaprenyl-6-methoxy-benzoquinol methylase (EC 2.1.1.201), no gene assigned.
- 2-Octaprenyl-3-methyl-6-methoxy- 1,4-benzoquinol + 2 ATP + 3 Water + Nicotinamide adenine dinucleotide -> 2-Octaprenyl-3-methyl-5-hydroxy-6-methoxy-1,4-benzoquinol + 2 ADP + 3 proton + Nicotinamide adenine dinucleotide - reduced + 2 hydrogenphosphate in the cytosol. 2-Octaprenyl-3-methyl-6-methoxy-1,4-benzoquinol hydroxylase (anaerobic), no gene assigned.
- 2-Octaprenyl-3-methyl-5-hydroxy-6-methoxy-1,4-benzoquinol + S-Adenosyl-L-methionine -> S-Adenosyl-L-homocysteine + proton + Ubiquinol-8 in the cytosol. 3-Dimethylubiquinonol 3-methyltransferase (EC 2.1.1.64), no gene assigned.
- chorismate <-> Isochorismate in the cytosol. isochorismate synthase (EC 5.4.4.2), encoded by Flavobacterium_frigidarium_S26_bc22__testmultiplegenomes.RAST.CDS.680 or Flavobacterium_frigidarium_S26_bc22__testmultiplegenomes.RAST.CDS.680.
- 2-Oxoglutarate + proton + Isochorismate -> 2-Succinyl-5-enolpyruvyl-6-hydroxy-3-cyclohexene-1-carboxylate + Carbon dioxide in the cytosol. 2-succinyl-5-enolpyruvyl-6-hydroxy-3-cyclohexene-1-carboxylic-acid synthase, encoded by Flavobacterium_frigidarium_S26_bc22__testmultiplegenomes.RAST.CDS.3072.
- 2-Succinyl-5-enolpyruvyl-6-hydroxy-3-cyclohexene-1-carboxylate -> 2-Succinyl-6-hydroxy-2,4-cyclohexadiene-1-carboxylate + Pyruvate in the cytosol. 2-succinyl-6-hydroxy-2,4-cyclohexadiene-1-carboxylate synthase (EC 4.2.99.20), no gene assigned.
- 2-Succinyl-6-hydroxy-2,4-cyclohexadiene-1-carboxylate -> Water + o-Succinylbenzoate in the cytosol. O-succinylbenzoate-CoA synthase (EC 4.2.1.113), encoded by Flavobacterium_frigidarium_S26_bc22__testmultiplegenomes.RAST.CDS.3083.
- ATP + Coenzyme A + o-Succinylbenzoate -> AMP + Diphosphate + O-Succinylbenzoyl-CoA in the cytosol. o-succinylbenzoate-CoA ligase (EC 6.2.1.26), encoded by Flavobacterium_frigidarium_S26_bc22__testmultiplegenomes.RAST.CDS.2783.
- proton + O-Succinylbenzoyl-CoA -> 1,4-Dihydroxy-2-naphthoyl-CoA + Water in the cytosol. 1,4-dihydroxy-2-naphthoyl-CoA synthase, encoded by Flavobacterium_frigidarium_S26_bc22__testmultiplegenomes.RAST.CDS.3077.
- O-Succinylbenzoyl-CoA -> Coenzyme A + 1,4-Dihydroxy-2-naphthoate in the cytosol. naphthoate synthase (EC 4.1.3.36), encoded by Flavobacterium_frigidarium_S26_bc22__testmultiplegenomes.RAST.CDS.3077.
- 1,4-Dihydroxy-2-naphthoate + proton + all-trans-Octaprenyl diphosphate -> 2-Demethylmenaquinol 8 + Carbon dioxide + Diphosphate in the cytosol. 1,4-dihydroxy-2-naphthoate octaprenyltransferase (EC 2.5.1.74), encoded by Flavobacterium_frigidarium_S26_bc22__testmultiplegenomes.RAST.CDS.3080.
- 2-Demethylmenaquinol 8 + S-Adenosyl-L-methionine -> S-Adenosyl-L-homocysteine + proton + Menaquinol 8 in the cytosol. S-adenosylmethione:2-demthylmenaquinole methyltransferase (menaquinone 8) (EC 2.1.1.163), encoded by Flavobacterium_frigidarium_S26_bc22__testmultiplegenomes.RAST.CDS.1255.